Organism: Aureimonas pseudogalii. Proteins placed by automatic annotation (unreviewed entries).

Sub-pathway: protoheme from protoporphyrin-IX
Step 1 of 1: protoporphyrin ferrochelatase (EC 4.98.1.1); coproporphyrin ferrochelatase (EC 4.99.1.9). Genes: hemH (GGR04_003719, A0A7W6H753)
  heme b + 2 H(+) = protoporphyrin IX + Fe(2+) [RHEA:22584]
  Fe-coproporphyrin III + 2 H(+) = coproporphyrin III + Fe(2+) [RHEA:49572]

Pathway: protoheme biosynthesis (porphyrin-containing compound metabolism) in Aureimonas pseudogalii.
